Organism: Arenimonas metalli CF5-1. Proteins placed by automatic annotation (unreviewed entries).

Member: lipid IVA 3-deoxy-D-manno-octulosonic acid transferase (EC 2.4.99.12). Genes: N787_13235 (A0A091B0X7)
  lipid IVA (E. coli) + CMP-3-deoxy-beta-D-manno-octulosonate = alpha-Kdo-(2->6)-lipid IVA (E. coli) + CMP + H(+) [RHEA:28066]
Member: 3-deoxy-D-manno-octulosonic acid kinase (EC 2.7.1.166). Genes: kdkA (N787_07975, A0A091B7G1)
  an alpha-Kdo-(2->6)-lipid IVA + ATP = a 4-O-phospho-alpha-Kdo-(2->6)-lipid IVA + ADP + H(+) [RHEA:74271]

Pathway: LPS core biosynthesis (bacterial outer membrane biogenesis) in Arenimonas metalli CF5-1.
